One subsystem of AGORA2 Acetonema longum DSM 6540, a genome-scale metabolic model of Acetonema longum DSM 6540, version 2.01: 10 reactions and 9 genes.

1. Acetyl Coenzyme A C-Acetyltransferase, EC 2.3.1.9
   2 Acetyl-CoA <=> Acetoacetyl-CoA + CoA  (cytosol)
   Genes: ALO_RS20070 or ALO_RS20070

2. anthranilate synthase, EC 4.1.3.27
   chorismate + L-glutamine => anthranilate + L-glutamate + H+ + Pyruvate  (cytosol)
   Genes: ALO_RS00735 and ALO_RS00740

3. anthranilate phosphoribosyltransferase, EC 2.4.2.18
   anthranilate + 5-Phospho-alpha-D-ribose 1-diphosphate => Diphosphate + N-(5-Phospho-D-ribosyl)anthranilate  (cytosol)
   Genes: ALO_RS00765

4. phosphoribosylanthranilate isomerase, EC 5.3.1.24
   N-(5-Phospho-D-ribosyl)anthranilate <=> 1-(2-Carboxyphenylamino)-1-deoxy-D-ribulose 5-phosphate  (cytosol)
   Genes: ALO_RS00760

5. indole-3-glycerol-phosphate synthase, EC 4.1.1.48
   1-(2-Carboxyphenylamino)-1-deoxy-D-ribulose 5-phosphate + H+ => C-(3-Indolyl)-glycerol 3-phosphate + CO2 + H2O  (cytosol)
   Genes: ALO_RS00755

6. tryptophan synthase (indoleglycerol phosphate), EC 4.2.1.20
   C-(3-Indolyl)-glycerol 3-phosphate + L-serine => Glyceraldehyde 3-phosphate + H2O + L-tryptophan  (cytosol)
   Genes: ALO_RS00750 and ALO_RS00745

7. (1S,2R)-1-C-(indol-3-yl)glycerol 3-phosphate, EC 4.2.1.20
   C-(3-Indolyl)-glycerol 3-phosphate <=> Glyceraldehyde 3-phosphate + Indole  (cytosol)
   Genes: ALO_RS00745 and ALO_RS00750

8. tryptophan synthase (indole), EC 4.2.1.122, 4.2.1.20
   Indole + L-serine => H2O + L-tryptophan  (cytosol)
   Genes: ALO_RS00745 and ALO_RS00750

9. Tryptophanase (L-tryptophan) irreversible
   H2O + L-tryptophan => Indole + Ammonium + Pyruvate  (cytosol)
   Genes: ALO_RS07095

10. anthranilate synthase 2, EC 4.1.3.27
   chorismate + Ammonium => anthranilate + H2O + H+ + Pyruvate  (cytosol)
   Genes: ALO_RS00735 and ALO_RS00740

Genes: ALO_RS20070, ALO_RS00765, ALO_RS00735, ALO_RS00740, ALO_RS00755, ALO_RS00760, ALO_RS07095, ALO_RS00750, ALO_RS00745

Subsystem: Tryptophan metabolism